Pathway: MAPK signaling pathway - fly - Anopheles marshallii
KEGG pathway amrs04013
Organism: Anopheles marshallii (Eukaryotes > Animals > Insects > Diptera)
Derived from the reference map by orthology, which does not show that the pathway is active here.
Only part of this genome's gene assignments is listed here.
Class: Environmental Information Processing > Signal transduction

The mitogen-activated protein kinase (MAPK) signaling cascades that are highly conserved from yeast to mammals use protein phosphorylation to convey signals intracellularly, and play a crucial role in mitosis, apoptosis, motility and metabolism. In fruit fly, three major classes of MAPK pathways have been distinguished with little or no redundancy, including extracellular signal-regulated kinase (ERK) / Rolled, c-Jun N-terminal kinase (JNK) / Bsk, and p38 kinase. Signals from growth factors or mitogens are dominantly transduced by the ERK pathway, whereas the JNK and p38 pathways are activated mostly by environmental stresses. The MAPK signaling cascades are typically linked to regulation of gene expression, because transcription factors are often the targets of regulatory phosphorylation events.

Interactions and regulation (reference wiring, genes placed by orthology):
fs(1)N activates 128708563 [TRK].
tsl activates 128708563 [TRK].
vn activates Egfr.
Egfr activates Shc and dos.
Shc activates Sos.
Sos activates Ras85D.
Ras85D activates 128710785 [BRAF].
128710785 [BRAF] binds 14-3-3zeta.
128710785 [BRAF] phosphorylates Dsor1.
Dsor1 phosphorylates rl.
rl inhibits 128709271 [GRO] by phosphorylation.
rl phosphorylates pnt.
pnt induces expression of pros.
128709271 [GRO] represses expression of tll and hkb.
128711526 [SPI] activates Egfr.
128711719 [KEK1] inhibits Egfr.
vap inhibits Ras85D.
128719288 [KRN] activates Egfr.
boss inhibits sev.
sev activates drk, dos and csw.
drk activates dos and Sos.
csw activates drk and dos.
RasGAP1 inhibits Ras85D.
mts dephosphorylates ksr and 128710785 [BRAF].
ksr binds 14-3-3zeta.
msk activates rl.
edl inhibits pnt.
sina binds ebi.
ttk represses expression of 128719741 [LZ].
128719741 [LZ] induces expression of pros.
128714883 [RREB1] inhibits the complex of Jra + kay.
The complex of Jra + kay induces expression of chic and puc.
puc inhibits bsk by dephosphorylation.
bsk phosphorylates Jra.
Jra binds kay.
raw inhibits the complex of Jra + kay.
egr activates wgn.
wgn activates Traf6.
Mtl/128709285 [RAC1] activates slpr.
slpr phosphorylates 128710204 [MAP2K7].
128710204 [MAP2K7] phosphorylates bsk.
alph inhibits slpr by dephosphorylation.
128710113 [MAP2K4] phosphorylates bsk.
Cka binds bsk, 128710204 [MAP2K7], Jra and kay.
CYLD activates Traf6.
Mekk1 phosphorylates lic.
lic phosphorylates 128707047 [P38].
128707047 [P38] phosphorylates Mef2.
128707047 [P38] indirectly induces expression of bi.
Mef2 induces expression of Sod2.
Ask1 phosphorylates lic.
slpr phosphorylates lic.
tkv acts indirectly on 128707047 [P38].

Genes:
pnt (128710476): C-ets-1 [K02678]
Sos (128715790): son of sevenless [K03099]
Traf6 (128707194): TNF receptor-associated factor 6 [K03175; EC 2.3.2.27]
vap (128719725): Ras GTPase-activating protein 1 [K04352]
Egfr (128715573): epidermal growth factor receptor [K04361; EC 2.7.10.1]
drk (128715077): growth factor receptor-bound protein 2 [K04364]
128710785: B-Raf proto-oncogene serine/threonine-protein kinase [K04365; EC 2.7.11.1]
Dsor1 (128715045): mitogen-activated protein kinase kinase 1 [K04368; EC 2.7.12.2]
rl (128714049): mitogen-activated protein kinase 1/3 [K04371; EC 2.7.11.24]
mts (128711831): serine/threonine-protein phosphatase 2A catalytic subunit [K04382; EC 3.1.3.16]
128709285: ras-like GTP-binding protein RhoL [K04392]
Mtl (128718877): ras-related C3 botulinum toxin substrate 1 [K04392]
slpr (128710372): mitogen-activated protein kinase kinase kinase 9 [K04417; EC 2.7.11.25]
Ask1 (128708860): mitogen-activated protein kinase kinase kinase 5 [K04426; EC 2.7.11.25]
Mekk1 (128710422): mitogen-activated protein kinase kinase kinase 4 [K04428; EC 2.7.11.25]
128710113: mitogen-activated protein kinase kinase 4 [K04430; EC 2.7.12.2]
128710204: mitogen-activated protein kinase kinase 7 [K04431; EC 2.7.12.2]
lic (128714478): mitogen-activated protein kinase kinase 3 [K04432; EC 2.7.12.2]
bsk (128713932): stress-activated protein kinase JNK [K04440; EC 2.7.11.24]
128707047: p38 MAP kinase [K04441; EC 2.7.11.24]
Jra (128715537): transcription factor AP-1 [K04448]
alph (128711081): protein phosphatase 1B [K04461; EC 3.1.3.16]
128709271: protein groucho-like [K04497]
sina (128715417): E3 ubiquitin-protein ligase SIAH1 [K04506; EC 2.3.2.27]
ebi (128713743): transducin (beta)-like 1 [K04508]
Sod2 (128706857): superoxide dismutase, Fe-Mn family [K04564; EC 1.15.1.1]
boss (128707632): bride of sevenless protein [K04623]
sev (128718566): proto-oncogene tyrosine-protein kinase ROS [K05088; EC 2.7.10.1]
Src64B (128716154): tyrosine-protein kinase Src [K05704; EC 2.7.10.2]
chic (128711517): profilin [K05759]
Shc (128719570): SHC-transforming protein 1 [K06279]
csw (128709718): tyrosine-protein phosphatase non-receptor type 11 [K07293; EC 3.1.3.48]
128715381: tyrosine-protein kinase Tec [K07364; EC 2.7.10.2]
Ras85D (128709723): GTPase KRas [K07827]
tll (128707674): nuclear receptor subfamily 2 group E member 1 [K08545]
CYLD (128711909): ubiquitin carboxyl-terminal hydrolase CYLD [K08601; EC 3.4.19.12]
kay (128706779): fos-like antigen, invertebrate [K09031]
ttk (128709725): tramtrack [K09237]
Mef2 (128715074): MADS-box transcription enhancer factor 2A [K09260]
bi (128709154): T-box protein 2 [K10176]
tsl (128719306): torso-like protein [K12377]
hkb (128707321): huckebein [K12379]
RasGAP1 (128719013): Ras GTPase-activating protein 3 [K12380]
Duox (128715478): dual oxidase [K13411; EC 1.6.3.1, 1.11.1.-]
tkv (128716165): bone morphogenetic protein receptor type-1B [K13578; EC 2.7.11.30]
emb (128711145): exportin-1 [K14290]
14-3-3zeta (128711311): 14-3-3 protein beta/theta/zeta [K16197]
egr (128712908): eiger [K16678]
wgn (128712492): wengen [K16679]
vn (128711982): protein vein [K16690]
128719288: keren [K16691]
Shark (128718421): tyrosine-protein kinase shark [K17512; EC 2.7.10.2]
Cka (128710869): striatin 1/3/4 [K17608]
ksr (128710226): kinase suppressor of Ras 2 [K18529; EC 2.7.11.1]
128714883: ras-responsive element-binding protein 1 [K20210]
pros (128707858): prospero homeobox 1 [K20211]
128719741: RUNX transcription factor Lozenge [K20214]
puc (128707684): dual specificity protein phosphatase 10 [K20216; EC 3.1.3.16, 3.1.3.48]
msk (128712980): importin-7 [K20223]
128708563: protein trunk [K20226]
fs(1)N (128707901): female sterile (1) Nasrat [K20228]
128711526: protein spitz [K20229]
128711719: kekkon-1 [K20230]
dos (128711951): protein daughter of sevenless [K20231]
edl (128714442): ETS-domain lacking [K20232]
raw (128719151): raw [K20235]
ave (128707421): sterile alpha motif domain-containing protein 10/12 [K28209]
